Tricarboxylic acid cycle in Monochamus alternatus

Class: Carbohydrate metabolism. Proteins placed by automatic annotation (unreviewed entries).

Sub-pathway: succinate from succinyl-CoA (ligase route)
Step 1 of 1: succinate--CoA ligase (ADP-forming) (EC 6.2.1.5); succinate--CoA ligase (GDP-forming) (EC 6.2.1.4). Genes: SUC (A0A6H1XQX3)
  succinate + ATP + CoA = succinyl-CoA + ADP + phosphate [RHEA:17661]
  GTP + succinate + CoA = succinyl-CoA + GDP + phosphate [RHEA:22120]
